Protein translocation > nucleus > nucleocytoplasmic transport > nuclear transport receptor activities > transport karyopherin (XPO5)
Cucumis sativus, MapMan bin assignment (MapMan store resource 536)

Identifier: 23.5.2.1.11
Parent bin: Protein translocation > nucleus > nucleocytoplasmic transport > nuclear transport receptor activities

Genes assigned to this bin (1):
- csav3_2g004460
